# RNA processing > RNA export > receptor-mediated nuclear transport > cargo adapter protein activities > snRNA export adaptor (PHAX)

Organism: Zea mays
Source: MapMan bin assignment (MapMan store resource 537)

Genes assigned to this bin (1):
- LOC100278489 (uncharacterized LOC100278489)

Identifier: 16.3.1.2.2
Parent bin: RNA processing > RNA export > receptor-mediated nuclear transport > cargo adapter protein activities
